Nitrate reduction (assimilation) in Marinobacter excellens LAMA 842

Class: Nitrogen metabolism. Proteins placed by automatic annotation (unreviewed entries).

Other members. Genes: J122_1367 (A0A137SE76)
